# Ripk3
Organism: Mus musculus (translated from human by orthology)
Identifier: Q9QZL0
Protein name: Receptor-interacting serine/threonine-protein kinase 3

Regulation collected from pathway and interaction resources:
Ripk3 (Receptor-interacting serine/threonine-protein kinase 3) activates Ripk3 [HINT, IntAct, PhosphoSite, SIGNOR, dbPTM, iPTMnet; PMID 14743216, 19524513, 22817896, 27045108, 29681455, 33790016, 34811356, 22265413, 23612963, 29883609, 11734559, 19524512]
Zbp1 activates Ripk3 [BioGRID, InnateDB, KEGG, SIGNOR, Wang; PMID 36268590, 36650286, 19590578, 32200799]
Casp8 (Caspase-8) inhibits Ripk3 [HINT, KEGG, NetPath; PMID 19524512, 19524513]
Hsp90aa1 (Heat shock protein HSP 90-alpha) activates Ripk3 [KEGG, SPIKE; PMID 14743216, 17145710]
Prkdc (DNA-dependent protein kinase catalytic subunit) acts on Ripk3 [PhosphoPoint, SPIKE; PMID 14743216, 17145710]
Traf2 (TNF receptor-associated factor 2) acts on Ripk3 [CancerCellMap, HPRD, SPIKE; PMID 10339433, 16713569]
Birc2 (Baculoviral IAP repeat-containing protein 2) activates Ripk3 [IntAct, SIGNOR; PMID 21931591]
Map3k7 (Mitogen-activated protein kinase kinase kinase 7) activates Ripk3 [SIGNOR, Wang; PMID 24535827]
Ticam1 (TIR domain-containing adapter molecule 1) activates Ripk3 [HPRD, KEGG, KEGG-MEDICUS, Macrophage; PMID 15064760]
Tnfrsf1a (Tumor necrosis factor receptor superfamily member 1A) acts on Ripk3 [HPRD, SPIKE; PMID 10339433]
Signalling regulators without a cited paper, each activates Ripk3: Acvr1, Bmpr1b, Camk2b, Fgfr4, Hipk1, Ilk, Jak2, Map2k4, Mapk7, Mylk2, Prkaa1, Snrk, Tbk1 [Wang]; Agfg1, Dcaf1, Erbin, Rpain, Tmpo [KEGG]
Signalling regulators without a cited paper, each inhibits Ripk3: Tnfaip3 [KEGG]
Phosphorylation at Thr231 by Ripk3 [PhosphoSite]
Phosphorylation at Ser232 by Ripk3 [PhosphoSite, RLIMS-P; PMID 27383048]
Phosphorylation at Ser369 by Plk1 [PhosphoSite]
Phosphorylation at Thr399 by Mapk1 [PhosphoSite]